# Non-homologous end-joining - Ralstonia wenshanensis
KEGG pathway rwe03450
Organism: Ralstonia wenshanensis (Prokaryotes > Bacteria > Betaproteobacteria > Ralstonia)
Projected from a reference pathway through KEGG orthologs, so not all of it need apply to this organism.
Only part of this genome's gene assignments is listed here.
Class: Genetic Information Processing > Replication and repair

[Genes]
ligD (KOL96_10585): DNA ligase D [K01971; EC 6.5.1.1]
KOL96_10590: Ku protein [K10979]
